Target: Sox5
Organism: Mus musculus (translated from human by orthology)
Evidence: text mining, prediction, high-throughput screens or automatic expansion of pathway diagrams; not curated as such by hand
Identifier: B2KFM7

Text-mined or predicted regulation:
- Barx2 (Homeobox protein BarH-like 2) induces transcription of Sox5 [GEREDB; PMID 16636675]
- Kat5 (Histone acetyltransferase KAT5) induces transcription of Sox5 [GEREDB; PMID 18390577]
- Runx1 induces transcription of Sox5 [GEREDB; PMID 20181744]
- Transcription factors without a cited paper, each regulates transcription of Sox5: Adnp, Ahr, Arid2, Arid3a, Atf1, Cebpd, Cebpg, Elf3, Eomes, Foxa2, Foxk2, Gtf2b, Hif1a, Mafb, Maff, Mafg, Mafk, Meis2, Nanog, Nfe2l2, Nme2, Pax8, Pbx2, Pcgf2, Pdx1, Pknox1, Pou4f2, Setdb1, Sox10, Zfp110, Zfp369 [ReMap, DoRothEA confidence D]; Arnt, Sox6 [ARACNe-GTEx, ReMap, DoRothEA confidence C]; Cebpa, Ctcf, E2f1, Egr1, Esr1, Fos, Gata2, Gata3, Hnf4a, Mitf, Prdm14, Spi1, Stat1, Tal1, Tfap2c [PAZAR, DoRothEA confidence D]; Foxa1, Sox2 [PAZAR, ReMap, DoRothEA confidence B]; Onecut1, Sox11, Sox13 [JASPAR, ReMap, DoRothEA confidence C]